# Glutathione metabolism - Ostrea edulis (European flat oyster)
KEGG pathway oed00480
Organism: Ostrea edulis (European flat oyster) (Eukaryotes > Animals > other Protostomes > Mollusks)
The steps and any description are KEGG's general ones. This genome's genes are matched to them by orthology.
Class: Metabolism > Metabolism of other amino acids

[Glutathione biosynthesis, glutamate => glutathione (module M00118, complete in this genome)]
(1) L-Glutamate => gamma-L-Glutamyl-L-cysteine. ATP + L-Glutamate + L-Cysteine <=> ADP + Orthophosphate + gamma-L-Glutamyl-L-cysteine (R00894, EC 6.3.2.2). Catalysed by glutamate---cysteine ligase catalytic subunit: 125645953; glutamate---cysteine ligase regulatory subunit: 125679680.
(2) gamma-L-Glutamyl-L-cysteine => Glutathione. ATP + gamma-L-Glutamyl-L-cysteine + Glycine <=> ADP + Orthophosphate + Glutathione (R00497, EC 6.3.2.3). Catalysed by glutathione synthase: 125663833.

[Further reactions]
- gamma-L-Glutamyl-L-cysteine => L-Cysteine + 5-Oxoproline. gamma-L-Glutamyl-L-cysteine <=> 5-Oxoproline + L-Cysteine (R02743, EC 4.3.2.9). Catalysed by gamma-glutamylcyclotransferase: 125648878.
- 5-Oxoproline => L-Glutamate. ATP + 5-Oxoproline + 2 H2O <=> ADP + Orthophosphate + L-Glutamate (R00251, EC 3.5.2.9). Catalysed by 5-oxoprolinase (ATP-hydrolysing): 125651091.
- NADPH + Glutathione disulfide => NADP+ + Glutathione. 2 Glutathione + NADP+ <=> Glutathione disulfide + NADPH + H+ (R00115, EC 1.8.1.7). Catalysed by glutathione reductase (NADPH): 125659501.
- Glutathione => Glutathione disulfide. Hydrogen peroxide + 2 Glutathione <=> Glutathione disulfide + 2 H2O (R00274, EC 1.11.1.9). Catalysed by glutathione peroxidase: 125652237, 125670002, 125672237, 125672442, 125673882, 125680256.
- Glutathione => Cys-Gly + L-Glutamate. Glutathione + H2O <=> Cys-Gly + L-Glutamate (R00494, EC 3.4.19.13). Catalysed by gamma-glutamyltranspeptidase / glutathione hydrolase: 125668767, 125680848; gamma-glutamyltranspeptidase / glutathione hydrolase / leukotriene-C4 hydrolase: 125659800, 125675488, 125678967, 125683444.
- Cys-Gly => Glycine + L-Cysteine. Cys-Gly + H2O <=> L-Cysteine + Glycine (R00899, EC 3.4.11.1, 3.4.11.2). Catalysed by leucyl aminopeptidase: 125657745; aminopeptidase N: 125661583, 125662022, 125674911; cytosol aminopeptidase: 125659114.
- Glutathione + L-Amino acid => (5-L-Glutamyl)-L-amino acid + Cys-Gly. Glutathione + L-Amino acid <=> Cys-Gly + (5-L-Glutamyl)-L-amino acid (R01262, EC 2.3.2.2). Catalysed by gamma-glutamyltranspeptidase / glutathione hydrolase: 125668767, 125680848; gamma-glutamyltranspeptidase / glutathione hydrolase / leukotriene-C4 hydrolase: 125659800, 125675488, 125678967, 125683444.
- (5-L-Glutamyl)-L-amino acid <=> 5-Oxoproline + L-Amino acid (R03749, EC 4.3.2.9). Catalysed by gamma-glutamylcyclotransferase: 125648878.
- Glutathione => Glutathione disulfide. Insulin + 2 Glutathione <=> Reduced insulin + Glutathione disulfide (R02824, EC 1.8.4.2). Catalysed by protein-disulfide reductase (glutathione): 125671040.
- Glutathione => Glutathione disulfide. Lipid hydroperoxide + 2 Glutathione <=> Lipid + Glutathione disulfide + 2 H2O (R03167, EC 1.11.1.12). Catalysed by phospholipid-hydroperoxide glutathione peroxidase: 125668418.
- RX + Glutathione => R-S-Glutathione. RX + Glutathione <=> Halide + R-S-Glutathione (R03522, EC 2.5.1.18). Catalysed by glutathione S-transferase: 125648152, 125648153, 125648155, 125649233, 125652555, 125653772, 125653773, 125653797, 125653812, 125654299, 125659223, 125659994, 125663009, 125665485, 125667337, 125667973, 125670469, 125673509, 125674816, 125675506, 125675507, 125675988, 125679195, 125682234, 125683707, 125683863, 130046289, 130052318, 130054804; prostaglandin-H2 D-isomerase / glutathione transferase: 125646763, synthase-like, 125654208, 125654721, 125655899, 125656073, 125668704, 125668705, 130054451, 130054452; glutathione S-transferase kappa 1: 125659844; glutathione S-transferase P: 125675291, 130053397.
- R-S-Glutathione => R-S-Cysteinylglycine + L-Glutamate. R-S-Glutathione + H2O <=> R-S-Cysteinylglycine + L-Glutamate (R03916, EC 2.3.2.2). Catalysed by gamma-glutamyltranspeptidase / glutathione hydrolase: 125668767, 125680848; gamma-glutamyltranspeptidase / glutathione hydrolase / leukotriene-C4 hydrolase: 125659800, 125675488, 125678967, 125683444.
- R-S-Cysteinylglycine => S-Substituted L-cysteine + Glycine. R-S-Cysteinylglycine + H2O <=> S-Substituted L-cysteine + Glycine (R04951, EC 3.4.11.1, 3.4.11.2). Catalysed by leucyl aminopeptidase: 125657745; aminopeptidase N: 125661583, 125662022, 125674911; cytosol aminopeptidase: 125659114.
- Glutathione => Glutathione disulfide. Protein dithiol + Glutathione disulfide <=> Protein disulfide + 2 Glutathione (R03915, EC 1.8.4.2). Catalysed by protein-disulfide reductase (glutathione): 125671040.
- Glutathione <=> Cys-Gly + 5-Oxoproline (R11861, EC 4.3.2.7). Catalysed by glutathione-specific gamma-glutamylcyclotransferase: 125650076, 125650818, 125652462, 130046374.
- Glutathione => Glutathione disulfide. 2 Glutathione + ROOH <=> Glutathione disulfide + H2O + ROH (R12578, EC 1.11.1.27). Catalysed by peroxiredoxin 6: 125680545.
- Tryparedoxin => Tryparedoxin disulfide. 2'-Deoxyribonucleoside diphosphate + Tryparedoxin disulfide + H2O <=> Ribonucleoside diphosphate + Tryparedoxin (R08363, EC 1.17.4.1). Catalysed by ribonucleoside-diphosphate reductase subunit M1: 125681065; ribonucleoside-diphosphate reductase subunit M2: 125668590.
- Trypanothione => Trypanothione disulfide. 2'-Deoxyribonucleoside diphosphate + Trypanothione disulfide + H2O <=> Ribonucleoside diphosphate + Trypanothione (R08364, EC 1.17.4.1). Catalysed by ribonucleoside-diphosphate reductase subunit M1: 125681065; ribonucleoside-diphosphate reductase subunit M2: 125668590.
- NADP+ => NADPH. Isocitrate + NADP+ <=> 2-Oxoglutarate + CO2 + NADPH + H+ (R00267, EC 1.1.1.42). Catalysed by isocitrate dehydrogenase: 125646637, 125648050.
- NADP+ => NADPH. 6-Phospho-D-gluconate + NADP+ <=> D-Ribulose 5-phosphate + CO2 + NADPH + H+ (R01528, EC 1.1.1.44). Catalysed by 6-phosphogluconate dehydrogenase: 125663703.
- NADP+ => NADPH. beta-D-Glucose 6-phosphate + NADP+ <=> D-Glucono-1,5-lactone 6-phosphate + NADPH + H+ (R02736, EC 1.1.1.363, 1.1.1.49). Catalysed by glucose-6-phosphate 1-dehydrogenase: 125654628.
- L-Ornithine => Putrescine. L-Ornithine <=> Putrescine + CO2 (R00670, EC 4.1.1.17). Catalysed by ornithine decarboxylase: 125668758.
- Putrescine => Spermidine. S-Adenosylmethioninamine + Putrescine <=> 5'-Methylthioadenosine + Spermidine (R01920, EC 2.5.1.16). Catalysed by spermidine synthase: 125664402, 125674749.
- Cadaverine => Aminopropylcadaverine. S-Adenosylmethioninamine + Cadaverine <=> 5'-Methylthioadenosine + Aminopropylcadaverine (R08359, EC 2.5.1.16). Catalysed by spermidine synthase: 125664402, 125674749.

[Modules complete in this genome]
- Glutathione biosynthesis, glutamate => glutathione (M00118)
